Protein homeostasis > proteolysis > metallopeptidase activities > M48 families > zinc metalloprotease (PGM48)
Eucalyptus grandis, MapMan bin assignment (PLAZA 5.0)

Identifier: 19.4.5.5.1
Parent bin: Protein homeostasis > proteolysis > metallopeptidase activities > M48 families

Genes assigned to this bin (1):
- LOC104419140 (protease HtpX homolog)
